Glycerol degradation via glycerol kinase pathway in Thermococcus eurythermalis

Class: Polyol metabolism. Proteins placed by automatic annotation (unreviewed entries).

Sub-pathway: sn-glycerol 3-phosphate from glycerol
Step 1 of 1: glycerol kinase (EC 2.7.1.30). Genes: glpK (TEU_05930, A0A097QTV0)
  glycerol + ATP = sn-glycerol 3-phosphate + ADP + H(+) [RHEA:21644]
